Autophagy - other - Alligator sinensis (Chinese alligator)
KEGG pathway asn04136
Organism: Alligator sinensis (Chinese alligator) (Eukaryotes > Animals > Reptiles > Crocodylia)
Genes are placed on KEGG's reference pathway by orthology. The organism may not use every step.
Class: Cellular Processes > Transport and catabolism

Autophagy is a degradative pathway for the removal of cytoplasmic materials in eukaryotic cells, and is characterized by the formation of a double-membrane structure called the autophagosome, either in a housekeeping capacity or during stress and senescence. The process of autophagy could be divided into several stages: induction, vesicle nucleation, elongation and closure, and fusion and digestion. Most essential autophagic machineries are conserved throughout eukaryotes (see map04140 for animals and map04138 for fungi). This map is for other eukaryotes including plants and protists, where autophagy related genes (ATGs) play similar roles in the life cycle. However, autophagy has been relatively less studied in lower eukaryotes.

Interactions and regulation (reference wiring, genes placed by orthology)
RPTOR binds MTOR.
MTOR binds MLST8.
The complex of RPTOR + MTOR + MLST8 inhibits the complex of ULK2 + ATG13 + ATG101 by phosphorylation.
The complex of RPTOR + MTOR + MLST8 activates IGBP1.
IGBP1 activates PPP2CB/PPP2CA.
PPP2CB/PPP2CA inhibits the complex of ULK2 + ATG13 + ATG101 by dephosphorylation.
ULK2 activates ATG13.
ATG13 binds ATG101.
PIK3C3 activates 1-Phosphatidyl-D-myo-inositol by phosphorylation.
ATG10 activates ATG12.
ATG5 binds ATG12.
ATG16L1 binds the complex of ATG12 + ATG5.
The complex of ATG16L1 + ATG12 + ATG5 indirectly activates GABARAPL2/GABARAPL1/GABARAP.
The complex of ATG16L1 + ATG12 + ATG5 activates ATG3.
ATG3 activates GABARAPL2/GABARAPL1/GABARAP.
ATG4B group (ATG4B, ATG4A, ATG4C, ATG4D) activates GABARAPL2/GABARAPL1/GABARAP.
ATG4B group inhibits the complex of GABARAPL2/GABARAPL1/GABARAP + Phosphatidylethanolamine.
ATG7 activates ATG12 and GABARAPL2/GABARAPL1/GABARAP.

Genes
PIK3C3 (102374393): phosphatidylinositol 3-kinase catalytic subunit type 3 isoform X2 [K00914; EC 2.7.1.137]
PPP2CB (102386870): serine/threonine-protein phosphatase 2A catalytic subunit beta isoform [K04382; EC 3.1.3.16]
PPP2CA (102387234): serine/threonine-protein phosphatase 2A catalytic subunit alpha isoform [K04382; EC 3.1.3.16]
MTOR (102372197): serine/threonine-protein kinase mTOR isoform X2 [K07203; EC 2.7.11.1]
RPTOR (102388292): regulatory-associated protein of mTOR [K07204]
MLST8 (102382401): target of rapamycin complex subunit LST8 isoform X1 [K08266]
ULK2 (102371419): serine/threonine-protein kinase ULK2 [K08269; EC 2.7.11.1]
ATG13 (102371750): autophagy-related protein 13 isoform X1 [K08331]
PIK3R4 (102371712): phosphoinositide 3-kinase regulatory subunit 4 isoform X2 [K08333; EC 2.7.11.1]
BECN1 (102382555): beclin-1 isoform X1 [K08334]
ATG12 (102375610): ubiquitin-like protein ATG12 [K08336]
ATG7 (102375484): ubiquitin-like modifier-activating enzyme ATG7 isoform X1 [K08337]
ATG5 (102386084): autophagy protein 5 isoform X1 [K08339]
GABARAPL2 (102367983): gamma-aminobutyric acid receptor-associated protein-like 2 [K08341]
GABARAPL1 (102382529): gamma-aminobutyric acid receptor-associated protein-like 1 [K08341]
GABARAP (102385155): gamma-aminobutyric acid receptor-associated protein [K08341]
ATG4B (102370103): cysteine protease ATG4B isoform X2 [K08342; EC 3.4.22.-]
ATG4A (102380359): cysteine protease ATG4A isoform X4 [K08342; EC 3.4.22.-]
ATG4C (102384296): cysteine protease ATG4C [K08342; EC 3.4.22.-]
ATG4D (102384588): cysteine protease ATG4D isoform X1 [K08342; EC 3.4.22.-]
ATG3 (102380811): ubiquitin-like-conjugating enzyme ATG3 isoform X2 [K08343]
IGBP1 (102370382): immunoglobulin-binding protein 1 [K17606]
ATG10 (102376409): ubiquitin-like-conjugating enzyme ATG10 [K17888]
ATG16L1 (102372195): autophagy-related protein 16-1 isoform X1 [K17890]
ATG2B (102381230): autophagy-related protein 2 homolog B isoform X1 [K17906]
ATG2A (102388712): autophagy-related protein 2 homolog A [K17906]
ATG9A (102370017): autophagy-related protein 9A [K17907]
WIPI2 (102372972): WD repeat domain phosphoinositide-interacting protein 2 isoform X1 [K17908]
WIPI1 (102386150): WD repeat domain phosphoinositide-interacting protein 1 isoform X3 [K17908]
ATG101 (102387203): autophagy-related protein 101 [K19730]
